Organism: Rattus norvegicus (translated from human by orthology)
Evidence: text mining, prediction, high-throughput screens or automatic expansion of pathway diagrams; not curated as such by hand

Text-mined or predicted regulation:
- A6HND0 acts on [this gene product] [REACH; PMID 12930825]
- A6IBV0 acts on [this gene product] [Sparser; PMID 28294518]
- Transcription factors without a cited paper, each regulates transcription of [this gene product]: Arid2, Nrf1, Zfp318 [ReMap, DoRothEA confidence D]; E2f4, Ets1, Fos, Foxa1, Spi1 [PAZAR, DoRothEA confidence D]; Foxk2 [JASPAR, ReMap, DoRothEA confidence C]

Target: Snap23
Identifier: M0R4V3